Ubiquinone biosynthesis in Sistotremastrum niveocremeum HHB9708

Class: Cofactor biosynthesis. Proteins placed by automatic annotation (unreviewed entries).

Member: 2-methoxy-6-polyprenyl-1,4-benzoquinol methylase (EC 2.1.1.201). Genes: COQ5 (SISNIDRAFT_411506, A0A164UVH2)
  a 2-methoxy-6-(all-trans-polyprenyl)benzene-1,4-diol + S-adenosyl-L-methionine = a 5-methoxy-2-methyl-3-(all-trans-polyprenyl)benzene-1,4-diol + S-adenosyl-L-homocysteine + H(+) [RHEA:28286]
Member: 3-demethylubiquinol 3-O-methyltransferase (EC 2.1.1.64); polyprenyldihydroxybenzoate methyltransferase (EC 2.1.1.114). Genes: COQ3 (SISNIDRAFT_502943, A0A164VPN5)
  a 3-demethylubiquinol + S-adenosyl-L-methionine = a ubiquinol + S-adenosyl-L-homocysteine + H(+) [RHEA:44380]
  a 3-demethylubiquinone + S-adenosyl-L-methionine = a ubiquinone + S-adenosyl-L-homocysteine [RHEA:81215]
  a 3,4-dihydroxy-5-(all-trans-polyprenyl)benzoate + S-adenosyl-L-methionine = a 4-hydroxy-3-methoxy-5-(all-trans-polyprenyl)benzoate + S-adenosyl-L-homocysteine + H(+) [RHEA:44452]
Member: 4-hydroxybenzoate polyprenyltransferase (EC 2.5.1.39). Genes: SISNIDRAFT_455888 (A0A164T776), SISNIDRAFT_449056 (A0A164Z4E5), SISNIDRAFT_480727 (A0A165AKF7)
  an all-trans-polyprenyl diphosphate + 4-hydroxybenzoate = a 4-hydroxy-3-(all-trans-polyprenyl)benzoate + diphosphate [RHEA:44504]
Member: 3-demethoxyubiquinol 3-hydroxylase (EC 1.14.99.60). Genes: COQ7 (SISNIDRAFT_403535, A0A165AMD9)
  a 5-methoxy-2-methyl-3-(all-trans-polyprenyl)benzene-1,4-diol + AH2 + O2 = a 3-demethylubiquinol + A + H2O [RHEA:50908]
Member: 4-hydroxy-3-methoxy-5-polyprenylbenzoate decarboxylase (EC 4.1.1.130). Genes: COQ4 (SISNIDRAFT_442073, A0A164TGD7)
  a 4-hydroxy-3-methoxy-5-(all-trans-polyprenyl)benzoate + H(+) = a 2-methoxy-6-(all-trans-polyprenyl)phenol + CO2 [RHEA:81179]
Member: 2-methoxy-6-polyprenylphenol 4-hydroxylase (EC 1.14.15.46); 4-hydroxy-3-polyprenylbenzoate 5-hydroxylase (EC 1.14.15.45). Genes: COQ6 (SISNIDRAFT_427006, A0A164W0L5)
  a 2-methoxy-6-(all-trans-polyprenyl)phenol + 2 reduced [2Fe-2S]-[ferredoxin] + O2 + 2 H(+) = a 2-methoxy-6-(all-trans-polyprenyl)benzene-1,4-diol + 2 oxidized [2Fe-2S]-[ferredoxin] + H2O [RHEA:81183]
  a 4-hydroxy-3-(all-trans-polyprenyl)benzoate + 2 reduced [2Fe-2S]-[ferredoxin] + O2 + 2 H(+) = a 3,4-dihydroxy-5-(all-trans-polyprenyl)benzoate + 2 oxidized [2Fe-2S]-[ferredoxin] + H2O [RHEA:81195]
